A KEGG organism pathway
Organism: Fusobacterium varium (Prokaryotes > Bacteria > Fusobacteriota > Fusobacterium)
The steps and any description are KEGG's general ones. This genome's genes are matched to them by orthology.

## Reactions
- (3S)-3-Hydroxyadipyl-CoA => 3-Oxoadipyl-CoA. (3S)-3-Hydroxyadipyl-CoA + NAD+ <=> 3-Oxoadipyl-CoA + NADH + H+ (R06941, EC 1.1.1.157). Catalysed by 3-hydroxybutyryl-CoA dehydrogenase: FV113G1_31100, FV113G1_11870, FV113G1_29950.
- Phenylpyruvate <=> L-Phenylalanine. L-Phenylalanine + 2-Oxoglutarate <=> Phenylpyruvate + L-Glutamate (R00694, EC 2.6.1.1, 2.6.1.57). Catalysed by aspartate aminotransferase: aspC (FV113G1_10970); aromatic-amino-acid transaminase: FV113G1_13880.
- 2-Phenylacetamide => Phenylacetic acid. 2-Phenylacetamide + H2O <=> Phenylacetic acid + Ammonia (R02540, EC 3.5.1.4). Catalysed by amidase: FV113G1_33720.

The pathway described above: Phenylalanine metabolism - Fusobacterium varium
KEGG pathway fva00360
Class: Metabolism > Amino acid metabolism
